# Ribosome biogenesis in eukaryotes - Zingiber officinale (ginger) (part 2 of 2)
KEGG pathway zof03008
Organism: Zingiber officinale (ginger) (Eukaryotes > Plants > Monocots > Ginger family)
The steps and any description are KEGG's general ones. This genome's genes are matched to them by orthology.

[Genes]
- 122018298: large subunit 5S ribosomal RNA [K01981]
- 122018310: large subunit 5S ribosomal RNA [K01981]
- 122018321: large subunit 5S ribosomal RNA [K01981]
- 122018333: large subunit 5S ribosomal RNA [K01981]
- 122018344: large subunit 5S ribosomal RNA [K01981]
- 122018346: small subunit 18S ribosomal RNA [K01979]
- 122018347: small subunit 18S ribosomal RNA [K01979]
- 122018348: small subunit 18S ribosomal RNA [K01979]
- 122018349: large subunit 5S ribosomal RNA [K01981]
- 122018350: large subunit 5S ribosomal RNA [K01981]
- 122018352: large subunit 28S/25S ribosomal RNA [K01982]
- 122018353: large subunit 28S/25S ribosomal RNA [K01982]
- 122018354: large subunit 28S/25S ribosomal RNA [K01982]
- 122018357: large subunit 5S ribosomal RNA [K01981]
- 122018358: large subunit 5S ribosomal RNA [K01981]
- 122018359: large subunit 5S ribosomal RNA [K01981]
- 122018360: large subunit 5S ribosomal RNA [K01981]
- 122018361: large subunit 5S ribosomal RNA [K01981]
- 122018362: large subunit 5S ribosomal RNA [K01981]
- 122018363: large subunit 5S ribosomal RNA [K01981]
- 122018364: large subunit 5S ribosomal RNA [K01981]
- 122018365: large subunit 5S ribosomal RNA [K01981]
- 122018366: large subunit 5S ribosomal RNA [K01981]
- 122018368: large subunit 5S ribosomal RNA [K01981]
- 122018369: large subunit 5S ribosomal RNA [K01981]
- 122018370: large subunit 5S ribosomal RNA [K01981]
- 122018371: large subunit 5S ribosomal RNA [K01981]
- 122018372: large subunit 5S ribosomal RNA [K01981]
- 122019883: WD repeat-containing protein 36-like isoform X1 [K14554]
- 122019908: casein kinase II subunit beta-1-like isoform X1 [K03115]
- 122020227: serine/threonine-protein kinase RIO1-like [K07178; EC 2.7.11.1]
- 122020388: uncharacterized protein LOC122020388 isoform X1 [K14546]
- 122020637: putative casein kinase II subunit beta-4 isoform X1 [K03115]
- 122021193: putative casein kinase II subunit beta-4 [K03115]
- 122021317: rRNA 2'-O-methyltransferase fibrillarin 2-like [K14563; EC 2.1.1.-]
- 122021802: probable nucleolar protein 5-2 [K14565]
- 122021992: large subunit 5S ribosomal RNA [K01981]
- 122022169: small nucleolar RNA U3 [K14483]
- 122022170: small nucleolar RNA U3 [K14483]
- 122022171: small nucleolar RNA U3 [K14483]
- 122022172: small nucleolar RNA U3 [K14483]
- 122022174: small nucleolar RNA U3 [K14483]
- 122022175: small nucleolar RNA U3 [K14483]
- 122022176: small nucleolar RNA U3 [K14483]
- 122022177: small nucleolar RNA U3 [K14483]
- 122022178: small nucleolar RNA U3 [K14483]
- 122022179: small nucleolar RNA U3 [K14483]
- 122022182: small nucleolar RNA U3 [K14483]
- 122022729: WD repeat-containing protein 36-like isoform X1 [K14554]
- 122023468: putative casein kinase II subunit beta-4 isoform X1 [K03115]
- 122023493: casein kinase II subunit beta-1-like isoform X1 [K03115]
- 122024047: serine/threonine-protein kinase RIO1-like [K07178; EC 2.7.11.1]
- 122024076: uncharacterized protein LOC122024076 isoform X1 [K14546]
- 122025002: rRNA 2'-O-methyltransferase fibrillarin 1-like [K14563; EC 2.1.1.-]
- 122025487: probable nucleolar protein 5-2 [K14565]
- 122025997: small nucleolar RNA U3 [K14483]
- 122025998: small nucleolar RNA U3 [K14483]
- 122025999: small nucleolar RNA U3 [K14483]
- 122026000: small nucleolar RNA U3 [K14483]
- 122026001: small nucleolar RNA U3 [K14483]
- 122026002: small nucleolar RNA U3 [K14483]
- 122026004: small nucleolar RNA U3 [K14483]
- 122026005: small nucleolar RNA U3 [K14483]
- 122026006: small nucleolar RNA U3 [K14483]
- 122026007: small nucleolar RNA U3 [K14483]
- 122026010: small nucleolar RNA U3 [K14483]
- 122026011: small nucleolar RNA U3 [K14483]
- 122026796: nuclear/nucleolar GTPase 2-like [K14537]
- 122027002: U3 small nucleolar RNA-associated protein 14-like [K14567]
- 122027759: uncharacterized protein LOC122027759 [K14574]
- 122027886: nucleolar protein 6-like [K14544]
- 122027905: casein kinase II subunit alpha-2-like [K03097; EC 2.7.11.1]
- 122028107: adenylate kinase isoenzyme 6 homolog [K18532; EC 2.7.4.3]
- 122028292: large subunit 5.8S ribosomal RNA [K01986]
- 122028304: large subunit 5.8S ribosomal RNA [K01986]
- 122028433: small subunit 18S ribosomal RNA [K01979]
- 122028435: large subunit 28S/25S ribosomal RNA [K01982]
- 122028437: large subunit 28S/25S ribosomal RNA [K01982]
- 122028467: large subunit 5.8S ribosomal RNA [K01986]
- 122028794: transducin beta-like protein 3 [K14555]
- 122029356: U3 small nucleolar RNA-associated protein 14-like [K14567]
- 122029443: nucleolar protein 6-like isoform X1 [K14544]
- 122030024: WD repeat-containing protein PCN-like [K14548]
- 122030287: probable ribonuclease P/MRP protein subunit POP5 isoform X1 [K03537; EC 3.1.26.5]
- 122030379: adenylate kinase isoenzyme 6 homolog [K18532; EC 2.7.4.3]
- 122030619: large subunit 5S ribosomal RNA [K01981]
- 122030763: large subunit 5.8S ribosomal RNA [K01986]
- 122032966: large subunit 5S ribosomal RNA [K01981]
- 122032967: large subunit 5S ribosomal RNA [K01981]
- 122032968: large subunit 5S ribosomal RNA [K01981]
- 122032969: large subunit 5S ribosomal RNA [K01981]
- 122032970: large subunit 5S ribosomal RNA [K01981]
- 122032971: large subunit 5S ribosomal RNA [K01981]
- 122032972: large subunit 5S ribosomal RNA [K01981]
- 122032973: large subunit 5S ribosomal RNA [K01981]
- 122032975: large subunit 5S ribosomal RNA [K01981]
- 122032976: large subunit 5S ribosomal RNA [K01981]
- 122032977: large subunit 5S ribosomal RNA [K01981]
- 122032978: large subunit 5S ribosomal RNA [K01981]
- 122032979: large subunit 5S ribosomal RNA [K01981]
- 122032980: large subunit 5S ribosomal RNA [K01981]
- 122032981: large subunit 5S ribosomal RNA [K01981]
- 122032982: large subunit 5S ribosomal RNA [K01981]
- 122032983: large subunit 5S ribosomal RNA [K01981]
- 122032984: large subunit 5S ribosomal RNA [K01981]
- 122032985: large subunit 5S ribosomal RNA [K01981]
- 122032986: large subunit 5S ribosomal RNA [K01981]
- 122032987: large subunit 5S ribosomal RNA [K01981]
- 122032988: large subunit 5S ribosomal RNA [K01981]
- 122032989: large subunit 5S ribosomal RNA [K01981]
- 122032991: large subunit 5S ribosomal RNA [K01981]
- 122032992: large subunit 5S ribosomal RNA [K01981]
- 122032993: large subunit 5S ribosomal RNA [K01981]
- 122032994: large subunit 5S ribosomal RNA [K01981]
- 122032995: large subunit 5S ribosomal RNA [K01981]
- 122032996: large subunit 5S ribosomal RNA [K01981]
- 122032997: large subunit 5S ribosomal RNA [K01981]
- 122032998: large subunit 5S ribosomal RNA [K01981]
- 122032999: large subunit 5S ribosomal RNA [K01981]
- 122033000: large subunit 5S ribosomal RNA [K01981]
- 122033001: large subunit 5S ribosomal RNA [K01981]
- 122033002: large subunit 5S ribosomal RNA [K01981]
- 122033003: large subunit 5S ribosomal RNA [K01981]
- 122033004: large subunit 5S ribosomal RNA [K01981]
- 122033005: large subunit 5S ribosomal RNA [K01981]
- 122033006: large subunit 5S ribosomal RNA [K01981]
- 122033007: large subunit 5S ribosomal RNA [K01981]
- 122033008: large subunit 5S ribosomal RNA [K01981]
- 122033009: large subunit 5S ribosomal RNA [K01981]
- 122033010: large subunit 5S ribosomal RNA [K01981]
- 122033011: large subunit 5S ribosomal RNA [K01981]
- 122033012: large subunit 5S ribosomal RNA [K01981]
- 122033013: large subunit 5S ribosomal RNA [K01981]
- 122033014: large subunit 5S ribosomal RNA [K01981]
- 122033018: large subunit 5S ribosomal RNA [K01981]
- 122033030: large subunit 5S ribosomal RNA [K01981]
- 122033031: large subunit 5S ribosomal RNA [K01981]
- 122033032: large subunit 5S ribosomal RNA [K01981]
- 122033040: large subunit 5S ribosomal RNA [K01981]
- 122033051: large subunit 5S ribosomal RNA [K01981]
- 122033058: large subunit 5S ribosomal RNA [K01981]
- 122033064: large subunit 5S ribosomal RNA [K01981]
- 122033076: large subunit 5S ribosomal RNA [K01981]
- 122033087: large subunit 5S ribosomal RNA [K01981]
- 122033100: large subunit 5S ribosomal RNA [K01981]
- 122033112: large subunit 5S ribosomal RNA [K01981]
- 122033123: large subunit 5S ribosomal RNA [K01981]
- 122033135: large subunit 5S ribosomal RNA [K01981]
- 122033147: large subunit 5S ribosomal RNA [K01981]
- 122033159: large subunit 5S ribosomal RNA [K01981]
- 122033171: large subunit 5S ribosomal RNA [K01981]
- 122033177: large subunit 5S ribosomal RNA [K01981]
- 122033183: large subunit 5S ribosomal RNA [K01981]
- 122033195: large subunit 5S ribosomal RNA [K01981]
- 122033206: large subunit 5S ribosomal RNA [K01981]
- 122033217: large subunit 5S ribosomal RNA [K01981]
- 122033226: large subunit 5S ribosomal RNA [K01981]
- 122033228: large subunit 5S ribosomal RNA [K01981]
- 122033229: large subunit 5S ribosomal RNA [K01981]
- 122033230: large subunit 5S ribosomal RNA [K01981]
- 122033231: large subunit 5S ribosomal RNA [K01981]
- 122033232: large subunit 5S ribosomal RNA [K01981]
- 122033233: large subunit 5S ribosomal RNA [K01981]
- 122033234: large subunit 5S ribosomal RNA [K01981]
- 122033235: large subunit 5S ribosomal RNA [K01981]
- 122033236: large subunit 5S ribosomal RNA [K01981]
- 122033237: large subunit 5S ribosomal RNA [K01981]
- 122033239: large subunit 5S ribosomal RNA [K01981]
- 122033240: large subunit 5S ribosomal RNA [K01981]
- 122033241: large subunit 5S ribosomal RNA [K01981]
- 122033242: large subunit 5S ribosomal RNA [K01981]
- 122033243: large subunit 5S ribosomal RNA [K01981]
- 122033244: large subunit 5S ribosomal RNA [K01981]
- 122033245: large subunit 5S ribosomal RNA [K01981]
- 122033246: large subunit 5S ribosomal RNA [K01981]
- 122033247: large subunit 5S ribosomal RNA [K01981]
- 122033248: large subunit 5S ribosomal RNA [K01981]
- 122033249: large subunit 5S ribosomal RNA [K01981]
- 122033250: large subunit 5S ribosomal RNA [K01981]
- 122034069: U3 small nucleolar ribonucleoprotein protein IMP3-like [K14560]
- 122034897: GTP-binding nuclear protein Ran-3-like [K07936]
- 122035398: large subunit 5S ribosomal RNA [K01981]
- 122035399: large subunit 5S ribosomal RNA [K01981]
- 122035400: large subunit 5S ribosomal RNA [K01981]
- 122035401: large subunit 5S ribosomal RNA [K01981]
- 122035402: large subunit 5S ribosomal RNA [K01981]
- 122035403: large subunit 5S ribosomal RNA [K01981]
- 122035404: large subunit 5S ribosomal RNA [K01981]
- 122035405: large subunit 5S ribosomal RNA [K01981]
- 122035406: large subunit 5S ribosomal RNA [K01981]
- 122035407: large subunit 5S ribosomal RNA [K01981]
- 122035408: large subunit 5S ribosomal RNA [K01981]
- 122035409: large subunit 5S ribosomal RNA [K01981]
- 122035410: large subunit 5S ribosomal RNA [K01981]
- 122035411: large subunit 5S ribosomal RNA [K01981]
- 122035412: large subunit 5S ribosomal RNA [K01981]
- 122035413: large subunit 5S ribosomal RNA [K01981]
- 122035414: large subunit 5S ribosomal RNA [K01981]
- 122035415: large subunit 5S ribosomal RNA [K01981]
- 122035416: large subunit 5S ribosomal RNA [K01981]
- 122035417: large subunit 5S ribosomal RNA [K01981]
- 122035418: large subunit 5S ribosomal RNA [K01981]
- 122035419: large subunit 5S ribosomal RNA [K01981]
- 122035420: large subunit 5S ribosomal RNA [K01981]
- 122035421: large subunit 5S ribosomal RNA [K01981]
- 122035422: large subunit 5S ribosomal RNA [K01981]
- 122035423: large subunit 5S ribosomal RNA [K01981]
- 122035424: large subunit 5S ribosomal RNA [K01981]
- 122035425: large subunit 5S ribosomal RNA [K01981]
- 122035426: large subunit 5S ribosomal RNA [K01981]
- 122035427: large subunit 5S ribosomal RNA [K01981]
- 122035428: large subunit 5S ribosomal RNA [K01981]
- 122035429: large subunit 5S ribosomal RNA [K01981]
- 122035431: large subunit 5S ribosomal RNA [K01981]
- 122035432: large subunit 5S ribosomal RNA [K01981]
- 122035433: large subunit 5S ribosomal RNA [K01981]
- 122035434: large subunit 5S ribosomal RNA [K01981]
- 122035435: large subunit 5S ribosomal RNA [K01981]
- 122035436: large subunit 5S ribosomal RNA [K01981]
- 122035437: large subunit 5S ribosomal RNA [K01981]
- 122035438: large subunit 5S ribosomal RNA [K01981]
- 122035439: large subunit 5S ribosomal RNA [K01981]
- 122035440: large subunit 5S ribosomal RNA [K01981]
- 122035449: large subunit 5S ribosomal RNA [K01981]
- 122035450: large subunit 5S ribosomal RNA [K01981]
- 122035451: large subunit 5S ribosomal RNA [K01981]
- 122035463: large subunit 5S ribosomal RNA [K01981]
- 122035474: large subunit 5S ribosomal RNA [K01981]
- 122035486: large subunit 5S ribosomal RNA [K01981]
- 122035492: large subunit 5S ribosomal RNA [K01981]
- 122035499: large subunit 5S ribosomal RNA [K01981]
- 122035510: large subunit 5S ribosomal RNA [K01981]
- 122035521: large subunit 5S ribosomal RNA [K01981]
- 122035533: large subunit 5S ribosomal RNA [K01981]
- 122035544: large subunit 5S ribosomal RNA [K01981]
- 122035556: large subunit 5S ribosomal RNA [K01981]
- 122035568: large subunit 5S ribosomal RNA [K01981]
- 122035580: large subunit 5S ribosomal RNA [K01981]
- 122035591: large subunit 5S ribosomal RNA [K01981]
- 122035603: large subunit 5S ribosomal RNA [K01981]
- 122035610: large subunit 5S ribosomal RNA [K01981]
- 122035616: large subunit 5S ribosomal RNA [K01981]
- 122035628: large subunit 5S ribosomal RNA [K01981]
- 122035638: large subunit 5S ribosomal RNA [K01981]
- 122035640: large subunit 5S ribosomal RNA [K01981]
- 122035642: large subunit 5S ribosomal RNA [K01981]
- 122035643: large subunit 5S ribosomal RNA [K01981]
- 122035644: large subunit 5S ribosomal RNA [K01981]
- 122035645: large subunit 5S ribosomal RNA [K01981]
- 122035646: large subunit 5S ribosomal RNA [K01981]
- 122035647: large subunit 5S ribosomal RNA [K01981]
- 122035648: large subunit 5S ribosomal RNA [K01981]
- 122035649: large subunit 5S ribosomal RNA [K01981]
- 122035650: large subunit 5S ribosomal RNA [K01981]
- 122035651: large subunit 5S ribosomal RNA [K01981]
- 122035653: large subunit 5S ribosomal RNA [K01981]
- 122035654: large subunit 5S ribosomal RNA [K01981]
- 122035655: large subunit 5S ribosomal RNA [K01981]
- 122035656: large subunit 5S ribosomal RNA [K01981]
- 122035657: large subunit 5S ribosomal RNA [K01981]
- 122035658: large subunit 5S ribosomal RNA [K01981]
- 122035659: large subunit 5S ribosomal RNA [K01981]
- 122035660: large subunit 5S ribosomal RNA [K01981]
- 122035661: large subunit 5S ribosomal RNA [K01981]
- 122035662: large subunit 5S ribosomal RNA [K01981]
- 122035663: large subunit 5S ribosomal RNA [K01981]
- 122035664: large subunit 5S ribosomal RNA [K01981]
- 122035665: large subunit 5S ribosomal RNA [K01981]
- 122036495: uncharacterized protein LOC122036495 isoform X1 [K03538; EC 3.1.26.5]
- 122036800: large subunit 5.8S ribosomal RNA [K01986]
- 122036802: large subunit 28S/25S ribosomal RNA [K01982]
- 122036941: large subunit 5S ribosomal RNA [K01981]
- 122036942: large subunit 5S ribosomal RNA [K01981]
- 122036943: large subunit 5S ribosomal RNA [K01981]
- 122036944: large subunit 5S ribosomal RNA [K01981]
- 122036945: large subunit 5S ribosomal RNA [K01981]
- 122036946: large subunit 5S ribosomal RNA [K01981]
- 122036947: large subunit 5S ribosomal RNA [K01981]
- 122036948: large subunit 5S ribosomal RNA [K01981]
- 122036949: large subunit 5S ribosomal RNA [K01981]
- 122036950: large subunit 5S ribosomal RNA [K01981]
- 122036951: large subunit 5S ribosomal RNA [K01981]
- 122036952: large subunit 5S ribosomal RNA [K01981]
- 122036953: large subunit 5S ribosomal RNA [K01981]
- 122036954: large subunit 5S ribosomal RNA [K01981]
- 122036955: large subunit 5S ribosomal RNA [K01981]
- 122036956: large subunit 5S ribosomal RNA [K01981]
- 122036957: large subunit 5S ribosomal RNA [K01981]
- 122036958: large subunit 5S ribosomal RNA [K01981]
- 122036959: large subunit 5S ribosomal RNA [K01981]
- 122036960: large subunit 5S ribosomal RNA [K01981]
- 122036961: large subunit 5S ribosomal RNA [K01981]
- 122036962: large subunit 5S ribosomal RNA [K01981]
- 122037071: putative casein kinase II subunit beta-4 isoform X1 [K03115]
- 122037131: large subunit 5.8S ribosomal RNA [K01986]
- 122037132: large subunit 5.8S ribosomal RNA [K01986]
- 122037133: large subunit 5.8S ribosomal RNA [K01986]
- 122037134: large subunit 5.8S ribosomal RNA [K01986]
- 122037135: large subunit 5.8S ribosomal RNA [K01986]
- 122037136: small subunit 18S ribosomal RNA [K01979]
- 122037137: small subunit 18S ribosomal RNA [K01979]
- 122037138: small subunit 18S ribosomal RNA [K01979]
- 122037139: small subunit 18S ribosomal RNA [K01979]
- 122037140: small subunit 18S ribosomal RNA [K01979]
- 122037141: small subunit 18S ribosomal RNA [K01979]
- 122037142: large subunit 5.8S ribosomal RNA [K01986]
- 122037143: small subunit 18S ribosomal RNA [K01979]
- 122037144: small subunit 18S ribosomal RNA [K01979]
- 122037145: small subunit 18S ribosomal RNA [K01979]
- 122037146: large subunit 28S/25S ribosomal RNA [K01982]
- 122037147: large subunit 28S/25S ribosomal RNA [K01982]
- 122037148: large subunit 28S/25S ribosomal RNA [K01982]
- 122037149: large subunit 28S/25S ribosomal RNA [K01982]
- 122037150: large subunit 28S/25S ribosomal RNA [K01982]
- 122037151: large subunit 28S/25S ribosomal RNA [K01982]
- 122037152: large subunit 28S/25S ribosomal RNA [K01982]
- 122037155: large subunit 5.8S ribosomal RNA [K01986]
- 122037156: large subunit 28S/25S ribosomal RNA [K01982]
- 122037157: large subunit 28S/25S ribosomal RNA [K01982]
- 122037158: large subunit 5.8S ribosomal RNA [K01986]
- 122037159: large subunit 5.8S ribosomal RNA [K01986]
- 122037698: putative H/ACA ribonucleoprotein complex subunit 1-like protein 1 [K11128]
- 122038122: H/ACA ribonucleoprotein complex subunit 2-like protein [K11129]
- 122038434: H/ACA ribonucleoprotein complex subunit 4-like [K11131; EC 5.4.99.-]
- 122038582: small RNA degrading nuclease 1-like [K14570; EC 3.1.-.-]
- 122038585: small RNA degrading nuclease 1-like [K14570; EC 3.1.-.-]
- 122038979: protein SLOW WALKER 1-like [K14549]
- 122039177: WD repeat-containing protein 75-like [K14552]
- 122040162: H/ACA ribonucleoprotein complex subunit 3-like protein [K11130]
- 122040535: casein kinase II subunit beta-1-like isoform X1 [K03115]
- 122040539: casein kinase II subunit beta-1-like [K03115]
- 122040572: GTP-binding nuclear protein Ran1A-like [K07936]
- 122040766: protein EXPORTIN 1A-like [K14290]
- 122040768: protein EXPORTIN 1A-like [K14290]
- 122041596: nucleolar protein 56-like [K14564]
- 122041832: 5'-3' exoribonuclease 3-like [K12619; EC 3.1.13.-]
- 122042613: casein kinase II subunit alpha-2-like isoform X1 [K03097; EC 2.7.11.1]
- 122043280: periodic tryptophan protein 2-like [K14558]
- 122044471: large subunit 5S ribosomal RNA [K01981]
- 122044488: large subunit 5.8S ribosomal RNA [K01986]
- 122044588: large subunit 5S ribosomal RNA [K01981]
- 122045293: protein EXPORTIN 1A-like [K14290]
- 122045294: protein EXPORTIN 1A-like [K14290]
- 122046109: nucleolar protein 56-like [K14564]
- 122046352: 5'-3' exoribonuclease 3-like [K12619; EC 3.1.13.-]
- 122046664: casein kinase II subunit alpha-like [K03097; EC 2.7.11.1]
- 122047123: casein kinase II subunit alpha-2-like isoform X1 [K03097; EC 2.7.11.1]
- 122047806: periodic tryptophan protein 2-like [K14558]
- 122049556: H/ACA ribonucleoprotein complex subunit 3-like protein [K11130]
- 122049718: large subunit 5S ribosomal RNA [K01981]
- 122049835: large subunit 5S ribosomal RNA [K01981]
- 122051005: eukaryotic translation initiation factor 6-2 [K03264]
- 122051167: rRNA 2'-O-methyltransferase fibrillarin 1-like [K14563; EC 2.1.1.-]
- 122052754: casein kinase II subunit alpha-2-like [K03097; EC 2.7.11.1]
- 122052898: WD repeat-containing protein 3-like isoform X1 [K14556]
- 122053067: ribosome maturation protein SBDS-like [K14574]
- 122054251: large subunit 5S ribosomal RNA [K01981]
- 122054257: large subunit 5S ribosomal RNA [K01981]
- 122054269: large subunit 5S ribosomal RNA [K01981]
- 122054282: large subunit 5S ribosomal RNA [K01981]
- 122054293: large subunit 5S ribosomal RNA [K01981]
- 122054305: large subunit 5S ribosomal RNA [K01981]
- 122054317: large subunit 5S ribosomal RNA [K01981]
- 122054328: large subunit 5S ribosomal RNA [K01981]
- 122054340: large subunit 5S ribosomal RNA [K01981]
- 122054364: large subunit 5S ribosomal RNA [K01981]
- 122054370: large subunit 5S ribosomal RNA [K01981]
- 122054376: large subunit 5S ribosomal RNA [K01981]
- 122054388: large subunit 5S ribosomal RNA [K01981]
- 122054399: large subunit 5S ribosomal RNA [K01981]
- 122054410: large subunit 5S ribosomal RNA [K01981]
- 122054421: large subunit 5S ribosomal RNA [K01981]
- 122054432: large subunit 5S ribosomal RNA [K01981]
- 122054445: large subunit 5S ribosomal RNA [K01981]
- 122054456: large subunit 5S ribosomal RNA [K01981]
- 122054467: large subunit 5S ribosomal RNA [K01981]
- 122054479: large subunit 5S ribosomal RNA [K01981]
- 122054485: large subunit 5S ribosomal RNA [K01981]
- 122054491: large subunit 5S ribosomal RNA [K01981]
- 122054502: large subunit 5S ribosomal RNA [K01981]
- 122054514: large subunit 5S ribosomal RNA [K01981]
- 122054554: large subunit 5S ribosomal RNA [K01981]
- 122054565: large subunit 5S ribosomal RNA [K01981]
- 122054757: WD repeat-containing protein 75-like [K14552]
- 122055582: eukaryotic translation initiation factor 6-2 isoform X1 [K03264]
- 122055914: rRNA 2'-O-methyltransferase fibrillarin 1-like [K14563; EC 2.1.1.-]

[Related pathways]
- Ribosome
